Organism: Saliniradius amylolyticus HMF8227, genome GCF_003143555.1 (Gammaproteobacteria); 4 of 6 orthologous groups of one pathway present.

- PpsA, Phosphoenolpyruvate synthase/pyruvate phosphate dikinase (COG0574; EC 2.7.9.1;EC 2.7.9.2): HMF8227_RS06700 (WP_109339439.1, 791 aa)
- PckA, Phosphoenolpyruvate carboxykinase, ATP-dependent (COG1866; EC 4.1.1.49): HMF8227_RS00620 (WP_109338332.1, 514 aa)
- Fbp, Fructose-1,6-bisphosphatase (COG0158; EC 3.1.3.11): HMF8227_RS01230 (WP_109338447.1, 324 aa)
- SuhB, Archaeal fructose-1,6-bisphosphatase (COG0483; EC 3.1.3.11): HMF8227_RS11340 (WP_109340282.1, 258 aa)
Not found in this genome: PckG (COG1274), FbpC (COG3855)

Pathway or system: Gluconeogenesis.
